Regulon: ONIVA05G19570 targets
Species: Oryza nivara
Database: PlantRegMap
Method: promoter scan with the factor's binding motif, no further support

Genes with the motif in their promoter (1547):
EPlONIG00000000028 EPlONIG00000000030 EPlONIG00000000034 EPlONIG00000000057 EPlONIG00000000061 EPlONIG00000000064 EPlONIG00000000076 EPlONIG00000000100 EPlONIG00000000132 EPlONIG00000000163 EPlONIG00000000178 EPlONIG00000000187 EPlONIG00000000196 EPlONIG00000000197 EPlONIG00000000199 EPlONIG00000000213 EPlONIG00000000242 EPlONIG00000000246 EPlONIG00000000274 EPlONIG00000000276 EPlONIG00000000341 EPlONIG00000000397 EPlONIG00000000407 EPlONIG00000000425 EPlONIG00000000427
EPlONIG00000000450 EPlONIG00000000452 EPlONIG00000000453 EPlONIG00000000460 EPlONIG00000000467 EPlONIG00000000471 EPlONIG00000000473 EPlONIG00000000477 EPlONIG00000000489 EPlONIG00000000544 EPlONIG00000000550 EPlONIG00000000570 EPlONIG00000000578 EPlONIG00000000582 EPlONIG00000000583 EPlONIG00000000594 EPlONIG00000000602 EPlONIG00000000663 EPlONIG00000000669 EPlONIG00000000736 EPlONIG00000000744 EPlONIG00000000745 EPlONIG00000000758 EPlONIG00000000761 EPlONIG00000000763
EPlONIG00000000765 EPlONIG00000000766 EPlONIG00000000767 EPlONIG00000000768 EPlONIG00000000771 EPlONIG00000000786 EPlONIG00000000837 EPlONIG00000000868 EPlONIG00000000881 EPlONIG00000000903 EPlONIG00000000906 EPlONIG00000000923 EPlONIG00000000937 EPlONIG00000001014 EPlONIG00000001048 EPlONIG00000001057 EPlONIG00000001065 EPlONIG00000001074 EPlONIG00000001088 EPlONIG00000001110 EPlONIG00000001137 EPlONIG00000001152 EPlONIG00000001158 EPlONIG00000001175 EPlONIG00000001176
EPlONIG00000001181 EPlONIG00000001199 EPlONIG00000001200 EPlONIG00000001209 EPlONIG00000001218 EPlONIG00000001254 EPlONIG00000001279 EPlONIG00000001289 EPlONIG00000001295 EPlONIG00000001313 EPlONIG00000001369 EPlONIG00000001372 EPlONIG00000001383 EPlONIG00000001384 EPlONIG00000001401 EPlONIG00000001416 EPlONIG00000001452 EPlONIG00000001456 EPlONIG00000001511 EPlONIG00000001512 EPlONIG00000001521 EPlONIG00000001524 EPlONIG00000001535 EPlONIG00000001572 EPlONIG00000001592
EPlONIG00000001616 EPlONIG00000001631 EPlONIG00000001632 EPlONIG00000001645 EPlONIG00000001676 EPlONIG00000001684 EPlONIG00000001686 EPlONIG00000001715 EPlONIG00000001719 EPlONIG00000001727 EPlONIG00000001743 EPlONIG00000001762 EPlONIG00000001778 EPlONIG00000001808 EPlONIG00000001829 EPlONIG00000001853 EPlONIG00000001922 ONIVA01G00050 ONIVA01G00130 ONIVA01G00380 ONIVA01G00450 ONIVA01G00540 ONIVA01G00580 ONIVA01G00670 ONIVA01G00920
ONIVA01G00950 ONIVA01G00960 ONIVA01G01240 ONIVA01G01490 ONIVA01G01660 ONIVA01G01800 ONIVA01G02290 ONIVA01G02430 ONIVA01G03010 ONIVA01G03250 ONIVA01G03890 ONIVA01G04040 ONIVA01G04080 ONIVA01G04360 ONIVA01G05270 ONIVA01G05490 ONIVA01G05810 ONIVA01G06140 ONIVA01G06160 ONIVA01G06470 ONIVA01G06870 ONIVA01G07250 ONIVA01G08080 ONIVA01G09210 ONIVA01G09720
ONIVA01G09900 ONIVA01G09960 ONIVA01G10260 ONIVA01G10360 ONIVA01G10930 ONIVA01G11020 ONIVA01G11030 ONIVA01G11260 ONIVA01G11760 ONIVA01G11770 ONIVA01G11840 ONIVA01G11890 ONIVA01G12330 ONIVA01G12530 ONIVA01G12960 ONIVA01G13100 ONIVA01G13160 ONIVA01G13170 ONIVA01G13190 ONIVA01G13310 ONIVA01G13740 ONIVA01G15540 ONIVA01G15580 ONIVA01G16150 ONIVA01G16180
ONIVA01G16400 ONIVA01G16440 ONIVA01G16760 ONIVA01G16930 ONIVA01G17270 ONIVA01G17500 ONIVA01G17570 ONIVA01G17680 ONIVA01G17690 ONIVA01G17710 ONIVA01G17720 ONIVA01G17880 ONIVA01G18240 ONIVA01G18480 ONIVA01G18490 ONIVA01G18500 ONIVA01G18600 ONIVA01G18710 ONIVA01G19090 ONIVA01G19170 ONIVA01G20460 ONIVA01G20670 ONIVA01G20970 ONIVA01G21000 ONIVA01G21040
ONIVA01G21080 ONIVA01G21120 ONIVA01G21630 ONIVA01G21780 ONIVA01G21860 ONIVA01G22010 ONIVA01G22290 ONIVA01G22700 ONIVA01G23040 ONIVA01G23300 ONIVA01G23870 ONIVA01G24750 ONIVA01G25180 ONIVA01G25310 ONIVA01G25500 ONIVA01G25830 ONIVA01G26180 ONIVA01G26300 ONIVA01G26340 ONIVA01G26500 ONIVA01G26680 ONIVA01G26700 ONIVA01G27460 ONIVA01G27700 ONIVA01G27950
ONIVA01G28070 ONIVA01G28330 ONIVA01G28390 ONIVA01G28730 ONIVA01G28830 ONIVA01G29450 ONIVA01G30020 ONIVA01G30030 ONIVA01G30280 ONIVA01G30630 ONIVA01G30880 ONIVA01G30910 ONIVA01G30930 ONIVA01G31290 ONIVA01G31450 ONIVA01G31720 ONIVA01G31730 ONIVA01G32060 ONIVA01G32140 ONIVA01G32180 ONIVA01G32200 ONIVA01G32210 ONIVA01G33700 ONIVA01G33780 ONIVA01G33930
ONIVA01G34850 ONIVA01G34900 ONIVA01G35270 ONIVA01G36020 ONIVA01G36030 ONIVA01G36130 ONIVA01G36140 ONIVA01G36470 ONIVA01G36960 ONIVA01G37220 ONIVA01G37330 ONIVA01G37680 ONIVA01G37840 ONIVA01G38060 ONIVA01G38140 ONIVA01G38240 ONIVA01G38310 ONIVA01G38410 ONIVA01G38420 ONIVA01G39590 ONIVA01G39800 ONIVA01G39890 ONIVA01G39990 ONIVA01G40610 ONIVA01G41920
ONIVA01G41950 ONIVA01G42010 ONIVA01G42050 ONIVA01G42100 ONIVA01G42110 ONIVA01G42710 ONIVA01G42820 ONIVA01G42850 ONIVA01G42890 ONIVA01G43380 ONIVA01G43630 ONIVA01G43780 ONIVA01G45180 ONIVA01G45590 ONIVA01G45780 ONIVA01G45790 ONIVA01G46050 ONIVA01G46310 ONIVA01G47150 ONIVA01G47180 ONIVA01G47190 ONIVA01G47610 ONIVA01G48480 ONIVA01G48520 ONIVA01G49110
ONIVA01G49280 ONIVA01G49330 ONIVA01G49600 ONIVA01G49880 ONIVA01G51040 ONIVA01G51110 ONIVA01G51250 ONIVA02G00210 ONIVA02G00230 ONIVA02G00400 ONIVA02G00790 ONIVA02G00810 ONIVA02G01290 ONIVA02G01330 ONIVA02G01350 ONIVA02G01360 ONIVA02G01400 ONIVA02G01530 ONIVA02G01890 ONIVA02G01940 ONIVA02G02000 ONIVA02G02020 ONIVA02G02100 ONIVA02G02140 ONIVA02G02180
ONIVA02G02220 ONIVA02G02610 ONIVA02G02630 ONIVA02G02800 ONIVA02G02840 ONIVA02G03350 ONIVA02G03360 ONIVA02G03380 ONIVA02G03810 ONIVA02G04190 ONIVA02G04210 ONIVA02G04470 ONIVA02G04490 ONIVA02G04690 ONIVA02G05050 ONIVA02G05230 ONIVA02G05420 ONIVA02G05440 ONIVA02G05480 ONIVA02G05800 ONIVA02G06790 ONIVA02G06810 ONIVA02G07120 ONIVA02G07160 ONIVA02G07380
ONIVA02G07990 ONIVA02G08130 ONIVA02G08180 ONIVA02G08240 ONIVA02G08690 ONIVA02G08880 ONIVA02G09620 ONIVA02G10240 ONIVA02G10420 ONIVA02G10510 ONIVA02G11570 ONIVA02G11970 ONIVA02G12120 ONIVA02G12180 ONIVA02G12540 ONIVA02G12660 ONIVA02G12840 ONIVA02G13200 ONIVA02G13450 ONIVA02G14570 ONIVA02G14850 ONIVA02G14990 ONIVA02G15150 ONIVA02G15270 ONIVA02G15570
ONIVA02G15630 ONIVA02G15740 ONIVA02G15910 ONIVA02G16000 ONIVA02G16480 ONIVA02G16820 ONIVA02G16990 ONIVA02G17270 ONIVA02G17850 ONIVA02G18150 ONIVA02G18240 ONIVA02G18610 ONIVA02G18720 ONIVA02G18910 ONIVA02G18950 ONIVA02G19000 ONIVA02G19540 ONIVA02G19730 ONIVA02G19910 ONIVA02G20060 ONIVA02G20340 ONIVA02G20750 ONIVA02G20770 ONIVA02G21290 ONIVA02G21300
ONIVA02G21940 ONIVA02G22060 ONIVA02G22070 ONIVA02G22100 ONIVA02G22150 ONIVA02G22160 ONIVA02G23060 ONIVA02G23100 ONIVA02G23110 ONIVA02G23170 ONIVA02G23230 ONIVA02G23890 ONIVA02G24080 ONIVA02G24660 ONIVA02G25050 ONIVA02G25460 ONIVA02G25470 ONIVA02G25870 ONIVA02G26130 ONIVA02G26500 ONIVA02G26600 ONIVA02G26690 ONIVA02G27290 ONIVA02G27620 ONIVA02G27910
ONIVA02G28860 ONIVA02G29130 ONIVA02G29590 ONIVA02G29760 ONIVA02G29920 ONIVA02G30120 ONIVA02G30130 ONIVA02G30350 ONIVA02G31360 ONIVA02G31940 ONIVA02G32570 ONIVA02G33040 ONIVA02G34190 ONIVA02G34340 ONIVA02G34370 ONIVA02G35480 ONIVA02G35670 ONIVA02G37390 ONIVA02G37490 ONIVA02G37540 ONIVA02G38530 ONIVA02G39800 ONIVA02G40030 ONIVA02G40630 ONIVA02G40640
ONIVA02G40860 ONIVA02G40970 ONIVA02G41040 ONIVA02G41240 ONIVA03G00150 ONIVA03G00330 ONIVA03G00340 ONIVA03G00630 ONIVA03G01470 ONIVA03G01550 ONIVA03G02160 ONIVA03G02700 ONIVA03G02850 ONIVA03G02970 ONIVA03G03110 ONIVA03G03440 ONIVA03G03770 ONIVA03G04030 ONIVA03G04140 ONIVA03G04180 ONIVA03G04210 ONIVA03G05320 ONIVA03G06060 ONIVA03G06080 ONIVA03G06590
ONIVA03G06630 ONIVA03G06660 ONIVA03G06750 ONIVA03G06800 ONIVA03G07220 ONIVA03G07490 ONIVA03G07670 ONIVA03G08330 ONIVA03G08350 ONIVA03G08610 ONIVA03G08940 ONIVA03G08950 ONIVA03G09400 ONIVA03G09560 ONIVA03G09860 ONIVA03G10440 ONIVA03G10860 ONIVA03G10960 ONIVA03G11040 ONIVA03G11120 ONIVA03G11150 ONIVA03G11160 ONIVA03G11380 ONIVA03G11420 ONIVA03G11440
ONIVA03G11890 ONIVA03G11960 ONIVA03G12020 ONIVA03G12230 ONIVA03G12720 ONIVA03G13180 ONIVA03G13420 ONIVA03G14280 ONIVA03G14690 ONIVA03G14770 ONIVA03G15180 ONIVA03G15670 ONIVA03G16550 ONIVA03G16790 ONIVA03G16990 ONIVA03G17010 ONIVA03G17170 ONIVA03G17280 ONIVA03G17460 ONIVA03G17950 ONIVA03G18040 ONIVA03G18090 ONIVA03G18500 ONIVA03G18570 ONIVA03G18640
ONIVA03G18770 ONIVA03G18880 ONIVA03G19200 ONIVA03G19230 ONIVA03G19370 ONIVA03G19690 ONIVA03G20180 ONIVA03G20700 ONIVA03G20920 ONIVA03G21130 ONIVA03G21340 ONIVA03G21390 ONIVA03G21410 ONIVA03G21880 ONIVA03G21960 ONIVA03G21980 ONIVA03G22030 ONIVA03G22110 ONIVA03G22220 ONIVA03G22260 ONIVA03G22440 ONIVA03G22460 ONIVA03G22590 ONIVA03G22620 ONIVA03G22660
ONIVA03G22670 ONIVA03G23650 ONIVA03G24170 ONIVA03G24670 ONIVA03G24820 ONIVA03G24870 ONIVA03G24880 ONIVA03G25090 ONIVA03G25120 ONIVA03G25140 ONIVA03G25170 ONIVA03G25420 ONIVA03G25460 ONIVA03G25910 ONIVA03G26110 ONIVA03G26200 ONIVA03G26210 ONIVA03G26920 ONIVA03G27380 ONIVA03G27480 ONIVA03G27540 ONIVA03G27610 ONIVA03G27620 ONIVA03G27780 ONIVA03G27900
ONIVA03G28100 ONIVA03G28330 ONIVA03G28380 ONIVA03G28720 ONIVA03G29310 ONIVA03G30730 ONIVA03G30760 ONIVA03G30850 ONIVA03G31300 ONIVA03G31690 ONIVA03G32110 ONIVA03G32250 ONIVA03G32310 ONIVA03G32440 ONIVA03G32820 ONIVA03G33000 ONIVA03G33280 ONIVA03G33540 ONIVA03G33570 ONIVA03G34070 ONIVA03G34630 ONIVA03G34810 ONIVA03G35600 ONIVA03G35630 ONIVA03G35650
ONIVA03G35930 ONIVA03G36270 ONIVA03G36330 ONIVA03G36790 ONIVA03G36830 ONIVA03G36850 ONIVA03G37170 ONIVA03G38250 ONIVA03G38390 ONIVA03G39020 ONIVA03G39480 ONIVA03G39630 ONIVA03G39980 ONIVA03G40070 ONIVA03G40090 ONIVA03G40400 ONIVA03G40470 ONIVA03G40880 ONIVA03G41280 ONIVA03G41580 ONIVA03G41630 ONIVA03G41800 ONIVA03G41860 ONIVA03G42010 ONIVA03G42100
ONIVA03G42130 ONIVA03G43250 ONIVA03G43690 ONIVA03G43720 ONIVA03G43810 ONIVA03G43940 ONIVA03G43960 ONIVA03G44050 ONIVA04G00310 ONIVA04G00340 ONIVA04G00610 ONIVA04G01030 ONIVA04G01220 ONIVA04G01870 ONIVA04G02330 ONIVA04G02710 ONIVA04G02790 ONIVA04G02820 ONIVA04G02890 ONIVA04G03120 ONIVA04G03590 ONIVA04G03820 ONIVA04G04300 ONIVA04G04590 ONIVA04G04870
ONIVA04G05130 ONIVA04G05380 ONIVA04G06320 ONIVA04G06380 ONIVA04G06500 ONIVA04G06970 ONIVA04G07230 ONIVA04G07430 ONIVA04G07770 ONIVA04G08110 ONIVA04G08500 ONIVA04G08890 ONIVA04G08940 ONIVA04G09450 ONIVA04G09600 ONIVA04G10180 ONIVA04G10600 ONIVA04G10760 ONIVA04G10770 ONIVA04G11040 ONIVA04G11110 ONIVA04G11340 ONIVA04G11670 ONIVA04G11680 ONIVA04G11990
ONIVA04G12120 ONIVA04G12140 ONIVA04G12990 ONIVA04G13270 ONIVA04G13740 ONIVA04G13830 ONIVA04G13850 ONIVA04G14270 ONIVA04G14530 ONIVA04G14540 ONIVA04G15510 ONIVA04G15610 ONIVA04G15740 ONIVA04G16190 ONIVA04G16690 ONIVA04G16750 ONIVA04G17430 ONIVA04G17910 ONIVA04G17950 ONIVA04G18380 ONIVA04G19380 ONIVA04G19470 ONIVA04G19620 ONIVA04G19660 ONIVA04G20120
ONIVA04G20610 ONIVA04G20680 ONIVA04G20710 ONIVA04G21120 ONIVA04G22500 ONIVA04G22750 ONIVA04G23290 ONIVA04G23440 ONIVA04G24260 ONIVA04G24670 ONIVA04G24710 ONIVA04G24760 ONIVA04G25240 ONIVA04G25250 ONIVA04G25860 ONIVA04G27010 ONIVA04G27110 ONIVA04G27220 ONIVA04G28140 ONIVA04G28400 ONIVA04G28500 ONIVA04G28580 ONIVA04G28810 ONIVA04G29170 ONIVA04G29600
ONIVA04G29720 ONIVA05G00350 ONIVA05G00360 ONIVA05G00390 ONIVA05G00730 ONIVA05G00910 ONIVA05G01850 ONIVA05G01960 ONIVA05G02080 ONIVA05G02610 ONIVA05G02860 ONIVA05G03100 ONIVA05G03320 ONIVA05G03370 ONIVA05G03560 ONIVA05G03590 ONIVA05G03640 ONIVA05G03790 ONIVA05G03920 ONIVA05G04000 ONIVA05G04010 ONIVA05G04210 ONIVA05G04640 ONIVA05G04920 ONIVA05G05000
ONIVA05G05070 ONIVA05G05510 ONIVA05G05580 ONIVA05G05910 ONIVA05G06170 ONIVA05G06970 ONIVA05G07380 ONIVA05G07580 ONIVA05G07630 ONIVA05G07760 ONIVA05G07910 ONIVA05G07920 ONIVA05G08140 ONIVA05G08540 ONIVA05G08650 ONIVA05G08670 ONIVA05G08870 ONIVA05G08930 ONIVA05G09080 ONIVA05G09460 ONIVA05G09470 ONIVA05G09680 ONIVA05G09700 ONIVA05G09710 ONIVA05G09750
ONIVA05G09790 ONIVA05G09960 ONIVA05G10150 ONIVA05G10540 ONIVA05G10580 ONIVA05G10620 ONIVA05G11020 ONIVA05G11210 ONIVA05G12140 ONIVA05G12480 ONIVA05G12800 ONIVA05G13270 ONIVA05G13460 ONIVA05G13670 ONIVA05G13910 ONIVA05G14020 ONIVA05G14100 ONIVA05G14540 ONIVA05G15330 ONIVA05G16650 ONIVA05G17110 ONIVA05G17260 ONIVA05G17400 ONIVA05G17410 ONIVA05G18370
ONIVA05G18580 ONIVA05G18640 ONIVA05G18980 ONIVA05G19040 ONIVA05G19140 ONIVA05G19280 ONIVA05G19460 ONIVA05G19530 ONIVA05G19840 ONIVA05G20280 ONIVA05G20500 ONIVA05G20870 ONIVA05G21020 ONIVA05G21180 ONIVA05G21480 ONIVA05G21920 ONIVA05G22350 ONIVA05G22360 ONIVA05G22370 ONIVA05G22530 ONIVA05G23030 ONIVA05G23080 ONIVA05G23230 ONIVA05G23640 ONIVA05G23770
ONIVA05G23930 ONIVA05G23950 ONIVA05G24050 ONIVA05G24490 ONIVA05G24840 ONIVA05G25080 ONIVA05G25150 ONIVA05G26050 ONIVA05G26090 ONIVA05G26690 ONIVA05G26990 ONIVA05G27090 ONIVA05G27110 ONIVA05G27300 ONIVA05G28560 ONIVA05G28620 ONIVA05G28680 ONIVA05G29150 ONIVA05G29350 ONIVA05G29430 ONIVA05G30210 ONIVA05G30230 ONIVA06G00070 ONIVA06G00170 ONIVA06G00180
ONIVA06G00220 ONIVA06G00530 ONIVA06G00700 ONIVA06G01070 ONIVA06G01410 ONIVA06G01700 ONIVA06G02320 ONIVA06G02790 ONIVA06G03200 ONIVA06G03550 ONIVA06G03650 ONIVA06G03660 ONIVA06G03950 ONIVA06G04200 ONIVA06G04430 ONIVA06G04570 ONIVA06G04690 ONIVA06G05100 ONIVA06G05150 ONIVA06G05520 ONIVA06G05920 ONIVA06G06530 ONIVA06G06970 ONIVA06G06980 ONIVA06G07090
ONIVA06G07570 ONIVA06G07700 ONIVA06G08960 ONIVA06G09060 ONIVA06G09170 ONIVA06G09300 ONIVA06G09390 ONIVA06G09610 ONIVA06G09620 ONIVA06G09690 ONIVA06G09850 ONIVA06G10080 ONIVA06G10100 ONIVA06G10160 ONIVA06G10190 ONIVA06G10200 ONIVA06G10250 ONIVA06G10380 ONIVA06G10390 ONIVA06G10630 ONIVA06G11060 ONIVA06G11360 ONIVA06G11870 ONIVA06G12100 ONIVA06G12170
ONIVA06G12480 ONIVA06G12580 ONIVA06G13020 ONIVA06G13030 ONIVA06G13480 ONIVA06G13820 ONIVA06G13980 ONIVA06G14110 ONIVA06G14380 ONIVA06G14410 ONIVA06G14420 ONIVA06G14460 ONIVA06G14470 ONIVA06G14520 ONIVA06G15200 ONIVA06G15330 ONIVA06G15810 ONIVA06G16080 ONIVA06G16210 ONIVA06G16600 ONIVA06G16900 ONIVA06G16950 ONIVA06G17130 ONIVA06G17920 ONIVA06G18150
ONIVA06G18350 ONIVA06G18370 ONIVA06G18820 ONIVA06G18830 ONIVA06G19020 ONIVA06G19130 ONIVA06G19200 ONIVA06G19470 ONIVA06G19490 ONIVA06G19690 ONIVA06G20110 ONIVA06G20890 ONIVA06G21170 ONIVA06G21350 ONIVA06G21380 ONIVA06G21960 ONIVA06G21980 ONIVA06G22080 ONIVA06G22380 ONIVA06G22420 ONIVA06G22480 ONIVA06G22640 ONIVA06G23280 ONIVA06G23480 ONIVA06G23540
ONIVA06G23920 ONIVA06G24040 ONIVA06G24250 ONIVA06G25650 ONIVA06G25670 ONIVA06G25970 ONIVA06G26500 ONIVA06G26860 ONIVA06G26900 ONIVA06G27010 ONIVA06G27100 ONIVA06G28060 ONIVA06G28320 ONIVA06G28450 ONIVA06G28870 ONIVA06G29600 ONIVA06G29760 ONIVA06G29810 ONIVA06G29840 ONIVA06G29890 ONIVA06G30410 ONIVA06G30990 ONIVA06G31030 ONIVA06G31140 ONIVA06G31190
ONIVA06G31430 ONIVA07G00450 ONIVA07G00760 ONIVA07G00950 ONIVA07G00960 ONIVA07G01180 ONIVA07G01250 ONIVA07G01260 ONIVA07G01380 ONIVA07G01470 ONIVA07G01620 ONIVA07G02240 ONIVA07G02270 ONIVA07G02730 ONIVA07G02930 ONIVA07G03200 ONIVA07G03260 ONIVA07G03540 ONIVA07G03810 ONIVA07G04450 ONIVA07G04520 ONIVA07G05030 ONIVA07G05330 ONIVA07G05580 ONIVA07G06300
ONIVA07G06350 ONIVA07G06650 ONIVA07G06830 ONIVA07G06870 ONIVA07G07100 ONIVA07G07250 ONIVA07G07740 ONIVA07G08710 ONIVA07G08830 ONIVA07G09680 ONIVA07G10010 ONIVA07G10470 ONIVA07G10550 ONIVA07G10780 ONIVA07G10850 ONIVA07G11030 ONIVA07G11360 ONIVA07G11450 ONIVA07G11710 ONIVA07G11730 ONIVA07G11910 ONIVA07G12180 ONIVA07G12920 ONIVA07G13260 ONIVA07G13490
ONIVA07G13520 ONIVA07G14160 ONIVA07G14190 ONIVA07G14580 ONIVA07G14650 ONIVA07G14940 ONIVA07G14970 ONIVA07G15330 ONIVA07G15340 ONIVA07G15780 ONIVA07G15880 ONIVA07G15950 ONIVA07G16120 ONIVA07G16200 ONIVA07G16720 ONIVA07G16790 ONIVA07G17150 ONIVA07G17420 ONIVA07G17630 ONIVA07G17650 ONIVA07G17900 ONIVA07G17910 ONIVA07G18700 ONIVA07G19560 ONIVA07G20200
ONIVA07G20250 ONIVA07G20790 ONIVA07G20860 ONIVA07G20870 ONIVA07G20880 ONIVA07G20890 ONIVA07G21290 ONIVA07G21320 ONIVA07G22330 ONIVA07G22510 ONIVA07G23230 ONIVA07G24020 ONIVA07G24030 ONIVA07G24150 ONIVA07G24530 ONIVA07G24630 ONIVA07G25360 ONIVA07G25610 ONIVA07G26270 ONIVA07G26370 ONIVA07G26650 ONIVA07G27100 ONIVA07G27280 ONIVA08G00090 ONIVA08G00170
ONIVA08G00640 ONIVA08G00890 ONIVA08G00930 ONIVA08G01260 ONIVA08G01300 ONIVA08G01590 ONIVA08G01610 ONIVA08G02020 ONIVA08G02140 ONIVA08G02460 ONIVA08G02730 ONIVA08G02780 ONIVA08G02790 ONIVA08G02810 ONIVA08G03250 ONIVA08G03310 ONIVA08G03380 ONIVA08G03490 ONIVA08G04130 ONIVA08G04210 ONIVA08G04460 ONIVA08G04800 ONIVA08G04920 ONIVA08G05400 ONIVA08G05560
ONIVA08G05590 ONIVA08G05660 ONIVA08G05690 ONIVA08G06060 ONIVA08G06610 ONIVA08G06710 ONIVA08G06720 ONIVA08G07110 ONIVA08G07160 ONIVA08G07200 ONIVA08G07820 ONIVA08G07830 ONIVA08G08110 ONIVA08G09550 ONIVA08G09730 ONIVA08G09780 ONIVA08G10180 ONIVA08G10290 ONIVA08G10390 ONIVA08G10910 ONIVA08G11040 ONIVA08G11200 ONIVA08G11960 ONIVA08G12000 ONIVA08G12050
ONIVA08G12060 ONIVA08G12380 ONIVA08G13350 ONIVA08G13380 ONIVA08G13660 ONIVA08G13770 ONIVA08G13850 ONIVA08G13940 ONIVA08G13960 ONIVA08G14020 ONIVA08G14100 ONIVA08G14280 ONIVA08G14320 ONIVA08G14670 ONIVA08G14700 ONIVA08G14810 ONIVA08G15030 ONIVA08G15090 ONIVA08G15380 ONIVA08G15400 ONIVA08G15680 ONIVA08G15970 ONIVA08G16010 ONIVA08G16080 ONIVA08G16640
ONIVA08G16650 ONIVA08G16870 ONIVA08G17010 ONIVA08G17040 ONIVA08G17380 ONIVA08G17740 ONIVA08G17930 ONIVA08G17970 ONIVA08G18490 ONIVA08G18550 ONIVA08G18940 ONIVA08G19040 ONIVA08G19160 ONIVA08G19570 ONIVA08G20250 ONIVA08G20510 ONIVA08G20530 ONIVA08G20750 ONIVA08G21360 ONIVA08G21760 ONIVA08G22500 ONIVA08G22840 ONIVA08G23290 ONIVA08G23380 ONIVA08G23520
ONIVA08G23660 ONIVA08G23690 ONIVA08G23910 ONIVA08G23990 ONIVA08G24070 ONIVA08G24120 ONIVA08G24330 ONIVA08G24760 ONIVA08G25160 ONIVA08G25420 ONIVA08G25470 ONIVA08G25750 ONIVA08G26120 ONIVA08G26170 ONIVA08G26180 ONIVA08G26380 ONIVA08G26710 ONIVA08G26950 ONIVA09G00130 ONIVA09G00580 ONIVA09G00730 ONIVA09G00860 ONIVA09G01540 ONIVA09G01890 ONIVA09G01910
ONIVA09G02000 ONIVA09G02620 ONIVA09G02700 ONIVA09G03050 ONIVA09G03100 ONIVA09G03810 ONIVA09G03860 ONIVA09G04000 ONIVA09G04290 ONIVA09G04380 ONIVA09G04570 ONIVA09G04720 ONIVA09G05060 ONIVA09G05390 ONIVA09G06440 ONIVA09G06480 ONIVA09G06620 ONIVA09G06810 ONIVA09G06830 ONIVA09G08020 ONIVA09G08140 ONIVA09G08180 ONIVA09G08730 ONIVA09G09000 ONIVA09G09840
ONIVA09G09910 ONIVA09G10090 ONIVA09G10390 ONIVA09G10700 ONIVA09G11130 ONIVA09G11320 ONIVA09G11540 ONIVA09G12250 ONIVA09G12280 ONIVA09G12290 ONIVA09G12350 ONIVA09G12510 ONIVA09G13200 ONIVA09G13500 ONIVA09G13890 ONIVA09G14320 ONIVA09G14690 ONIVA09G14870 ONIVA09G15290 ONIVA09G15310 ONIVA09G15420 ONIVA09G15510 ONIVA09G15690 ONIVA09G15760 ONIVA09G15900
ONIVA09G16230 ONIVA09G16810 ONIVA09G17050 ONIVA09G17380 ONIVA09G17560 ONIVA09G17760 ONIVA09G17860 ONIVA09G18030 ONIVA09G18620 ONIVA09G18670 ONIVA09G19080 ONIVA09G19880 ONIVA09G19890 ONIVA09G20080 ONIVA09G20230 ONIVA09G20240 ONIVA09G20770 ONIVA09G20940 ONIVA10G00030 ONIVA10G00430 ONIVA10G00590 ONIVA10G00730 ONIVA10G01080 ONIVA10G01430 ONIVA10G01500
ONIVA10G01590 ONIVA10G01680 ONIVA10G01690 ONIVA10G01860 ONIVA10G02110 ONIVA10G02630 ONIVA10G02730 ONIVA10G03120 ONIVA10G03760 ONIVA10G03770 ONIVA10G04040 ONIVA10G04310 ONIVA10G04320 ONIVA10G04520 ONIVA10G05040 ONIVA10G05440 ONIVA10G05500 ONIVA10G05670 ONIVA10G06190 ONIVA10G06260 ONIVA10G06880 ONIVA10G07530 ONIVA10G07630 ONIVA10G08000 ONIVA10G08230
ONIVA10G08740 ONIVA10G08760 ONIVA10G08880 ONIVA10G09120 ONIVA10G09290 ONIVA10G09340 ONIVA10G09360 ONIVA10G09450 ONIVA10G09460 ONIVA10G10280 ONIVA10G10310 ONIVA10G10390 ONIVA10G10510 ONIVA10G10530 ONIVA10G10970 ONIVA10G11680 ONIVA10G11740 ONIVA10G11850 ONIVA10G12020 ONIVA10G12140 ONIVA10G12260 ONIVA10G13330 ONIVA10G13730 ONIVA10G14550 ONIVA10G14740
ONIVA10G14870 ONIVA10G14880 ONIVA10G14910 ONIVA10G15000 ONIVA10G15430 ONIVA10G15460 ONIVA10G15480 ONIVA10G15640 ONIVA10G15820 ONIVA10G15950 ONIVA10G16090 ONIVA10G16690 ONIVA10G17120 ONIVA10G17750 ONIVA10G18030 ONIVA10G18230 ONIVA10G18820 ONIVA10G18930 ONIVA10G19130 ONIVA10G19920 ONIVA10G20580 ONIVA10G20590 ONIVA10G21200 ONIVA10G21350 ONIVA10G21520
ONIVA10G21560 ONIVA10G21660 ONIVA10G21840 ONIVA10G21870 ONIVA10G21960 ONIVA10G22100 ONIVA11G00880 ONIVA11G00970 ONIVA11G01140 ONIVA11G01250 ONIVA11G01610 ONIVA11G01620 ONIVA11G01760 ONIVA11G02340 ONIVA11G02370 ONIVA11G03110 ONIVA11G03230 ONIVA11G03660 ONIVA11G03680 ONIVA11G03720 ONIVA11G03730 ONIVA11G04480 ONIVA11G04500 ONIVA11G04550 ONIVA11G04610
ONIVA11G04690 ONIVA11G04760 ONIVA11G05120 ONIVA11G05220 ONIVA11G05320 ONIVA11G05340 ONIVA11G05490 ONIVA11G05520 ONIVA11G05650 ONIVA11G05700 ONIVA11G05820 ONIVA11G05900 ONIVA11G06440 ONIVA11G07160 ONIVA11G07350 ONIVA11G07510 ONIVA11G07960 ONIVA11G07980 ONIVA11G08010 ONIVA11G08040 ONIVA11G08060 ONIVA11G08760 ONIVA11G08770 ONIVA11G08890 ONIVA11G09090
ONIVA11G09280 ONIVA11G09350 ONIVA11G09560 ONIVA11G09570 ONIVA11G09600 ONIVA11G09690 ONIVA11G09820 ONIVA11G10090 ONIVA11G10770 ONIVA11G11150 ONIVA11G11500 ONIVA11G11610 ONIVA11G11850 ONIVA11G11940 ONIVA11G12170 ONIVA11G12390 ONIVA11G12790 ONIVA11G12890 ONIVA11G12920 ONIVA11G13050 ONIVA11G13290 ONIVA11G13330 ONIVA11G13500 ONIVA11G13600 ONIVA11G13920
ONIVA11G13930 ONIVA11G14070 ONIVA11G14190 ONIVA11G14240 ONIVA11G14770 ONIVA11G15400 ONIVA11G15410 ONIVA11G15530 ONIVA11G15560 ONIVA11G15780 ONIVA11G15890 ONIVA11G16210 ONIVA11G16220 ONIVA11G16240 ONIVA11G16330 ONIVA11G16570 ONIVA11G17550 ONIVA11G17700 ONIVA11G18010 ONIVA11G18140 ONIVA11G19020 ONIVA11G19660 ONIVA11G19950 ONIVA11G20030 ONIVA11G20040
ONIVA11G20400 ONIVA11G20770 ONIVA11G20940 ONIVA11G21100 ONIVA11G21200 ONIVA11G21350 ONIVA11G21540 ONIVA11G21730 ONIVA11G22080 ONIVA11G22450 ONIVA11G22530 ONIVA11G22900 ONIVA11G23120 ONIVA11G23220 ONIVA12G00450 ONIVA12G00460 ONIVA12G00840 ONIVA12G01210 ONIVA12G01390 ONIVA12G01600 ONIVA12G02160 ONIVA12G02330 ONIVA12G02460 ONIVA12G04070 ONIVA12G04200
ONIVA12G04300 ONIVA12G04500 ONIVA12G04710 ONIVA12G04830 ONIVA12G04950 ONIVA12G05060 ONIVA12G05200 ONIVA12G05290 ONIVA12G05350 ONIVA12G05470 ONIVA12G05530 ONIVA12G05660 ONIVA12G06230 ONIVA12G06330 ONIVA12G06340 ONIVA12G06700 ONIVA12G06710 ONIVA12G07030 ONIVA12G07090 ONIVA12G07500 ONIVA12G07930 ONIVA12G08110 ONIVA12G08290 ONIVA12G08460 ONIVA12G08740
ONIVA12G09250 ONIVA12G09400 ONIVA12G09670 ONIVA12G10160 ONIVA12G10560 ONIVA12G10600 ONIVA12G10710 ONIVA12G10740 ONIVA12G10790 ONIVA12G10800 ONIVA12G10920 ONIVA12G11020 ONIVA12G11070 ONIVA12G11080 ONIVA12G11250 ONIVA12G11380 ONIVA12G11740 ONIVA12G11970 ONIVA12G12040 ONIVA12G13060 ONIVA12G13360 ONIVA12G13440 ONIVA12G13540 ONIVA12G13690 ONIVA12G13700
ONIVA12G13910 ONIVA12G14540 ONIVA12G14550 ONIVA12G14670 ONIVA12G15030 ONIVA12G15130 ONIVA12G15490 ONIVA12G16340 ONIVA12G16720 ONIVA12G16840 ONIVA12G16890 ONIVA12G17090 ONIVA12G17100 ONIVA12G17210 ONIVA12G17590 ONIVA12G17830 ONIVA12G17880 ONIVA12G18110 ONIVA12G18140 ONIVA12G18440 ONIVA12G18700 ONIVA12G18800
